Organism: Caballeronia fortuita. Proteins placed by automatic annotation (unreviewed entries).

Other members. Genes: acpP (AWB77_04158, A0A158CI94)

Pathway: KDO(2)-lipid A biosynthesis (glycolipid biosynthesis) in Caballeronia fortuita.
